Glycerophospholipid metabolism in Aquabacter spiritensis

Class: Membrane lipid metabolism. Proteins placed by automatic annotation (unreviewed entries).

Member: glycerol-3-phosphate dehydrogenase [NAD(P)(+)] (EC 1.1.1.94); glycerol-3-phosphate dehydrogenase (NAD(+)) (EC 1.1.1.8). Genes: gpsA (EDC64_103153, A0A4R3M1J5)
  sn-glycerol 3-phosphate + NAD(+) = dihydroxyacetone phosphate + NADH + H(+) [RHEA:11092]
  sn-glycerol 3-phosphate + NADP(+) = dihydroxyacetone phosphate + NADPH + H(+) [RHEA:11096]
